# Protein biosynthesis > translation initiation > Pre-Initiation Complex (PIC) module > eIF3 mRNA-to-PIC binding complex > component eIF3g

Organism: Arabidopsis thaliana
Source: MapMan bin assignment (MapMan store resource 532)

Genes assigned to this bin (2):
- EIF3G1 (eukaryotic translation initiation factor 3G1)
- EIF3G2 (eukaryotic translation initiation factor 3G2)

Identifier: 17.3.1.3.7
Parent bin: Protein biosynthesis > translation initiation > Pre-Initiation Complex (PIC) module > eIF3 mRNA-to-PIC binding complex
